EMBL GEMs Nonomuraea maritima CGMCC 4 5681: Lysine metabolism
Organism: Nonomuraea maritima CGMCC 4 5681
6 reactions and 6 genes.
The model file names no subsystems; reactions are grouped by the subsystem or pathway that their identifiers have in BiGG, VMH, KEGG or MetaCyc, so a group may be only a fragment of its pathway.

1. Lysine oxygenase, EC 1.13.12.2
   L-Lysine + O2 -> CO2 + H+ + H2O + 5-Aminopentanamide  (cytosol)

2. APENTAMAH, EC 3.5.1.30
   H2O + 5-Aminopentanamide -> 5-Aminopentanoate + Ammonia  (cytosol)
   Genes: WP_090767975.1

3. 5-aminopentanoate:2-oxoglutarate aminotransferase, EC 2.6.1.48
   2-Oxoglutarate + 5-Aminopentanoate <-> L-Glutamate + 5-Oxopentanoate  (cytosol)

4. Glutarate-semialdehyde:NAD+ oxidoreductase, EC 1.2.1.20
   H2O + Nicotinamide adenine dinucleotide + 5-Oxopentanoate -> 2 H+ + Nicotinamide adenine dinucleotide - reduced + Glutarate  (cytosol)
   Genes: WP_020542378.1 or WP_090759404.1 or WP_090760789.1 or WP_090773823.1

5. Glutaryl-CoA synthetase, EC 6.2.1.6
   ATP + Coenzyme A + Glutarate -> ADP + Phosphate + Glutaryl-CoA  (cytosol)

6. Glutaryl-CoA dehydrogenase (citosol), EC 1.3.99.7
   Flavin adenine dinucleotide oxidized + H+ + Glutaryl-CoA -> Crotonoyl-CoA + CO2 + Flavin adenine dinucleotide reduced  (cytosol)
   Genes: WP_090773914.1